Glycine, serine and threonine metabolism - Allostella humosa
KEGG pathway shum00260
Organism: Allostella humosa (Prokaryotes > Bacteria > Alphaproteobacteria > Allostella)
Projected from a reference pathway through KEGG orthologs, so not all of it need apply to this organism.
Class: Metabolism > Amino acid metabolism

Threonine biosynthesis, aspartate => homoserine => threonine (module M00018, complete in this genome)
Step 1: L-Aspartate => 4-Phospho-L-aspartate. ATP + L-Aspartate <=> ADP + 4-Phospho-L-aspartate (R00480, EC 2.7.2.4). Catalysed by aspartate kinase: STHU_13380.
Step 2: 4-Phospho-L-aspartate => L-Aspartate 4-semialdehyde. L-Aspartate 4-semialdehyde + Orthophosphate + NADP+ <=> 4-Phospho-L-aspartate + NADPH + H+ (R02291, EC 1.2.1.11). Catalysed by aspartate-semialdehyde dehydrogenase: asd_1 (STHU_00860), asd_2 (STHU_43650).
Step 3: L-Aspartate 4-semialdehyde <=> L-Homoserine. L-Homoserine + NAD+ <=> L-Aspartate 4-semialdehyde + NADH + H+ (R01773, EC 1.1.1.3). Catalysed by homoserine dehydrogenase: STHU_27600. Alternatively: L-Homoserine + NADP+ <=> L-Aspartate 4-semialdehyde + NADPH + H+ (R01775, EC 1.1.1.3). Catalysed by homoserine dehydrogenase: STHU_27600.
Step 4: L-Homoserine => O-Phospho-L-homoserine. ATP + L-Homoserine <=> ADP + O-Phospho-L-homoserine (R01771, EC 2.7.1.39). Catalysed by homoserine kinase type II: thrB (STHU_54640).
Step 5: O-Phospho-L-homoserine => L-Threonine. O-Phospho-L-homoserine + H2O <=> L-Threonine + Orthophosphate (R01466, EC 4.2.3.1). Catalysed by threonine synthase: STHU_47680, STHU_51650.

Serine biosynthesis, glycerate-3P => serine (module M00020, complete in this genome)
Step 1: 3-Phospho-D-glycerate <=> 3-Phosphonooxypyruvate. 3-Phospho-D-glycerate + NAD+ <=> 3-Phosphonooxypyruvate + NADH + H+ (R01513, EC 1.1.1.95). Catalysed by D-3-phosphoglycerate dehydrogenase / 2-oxoglutarate reductase: STHU_01010, STHU_16020, STHU_16030, pgdH (STHU_21860), STHU_24100, STHU_31100, STHU_34060, STHU_38690.
Step 2: 3-Phosphonooxypyruvate <=> O-Phospho-L-serine. O-Phospho-L-serine + 2-Oxoglutarate <=> 3-Phosphonooxypyruvate + L-Glutamate (R04173, EC 2.6.1.52). Catalysed by phosphoserine aminotransferase: STHU_01020.
Step 3: O-Phospho-L-serine => L-Serine. O-Phospho-L-serine + H2O <=> L-Serine + Orthophosphate (R00582, EC 3.1.3.3). Catalysed by phosphoserine phosphatase: STHU_31290.

Glycine cleavage system (module M00621, complete in this genome)
Step 1: Glycine + Lipoylprotein <=> [Protein]-S8-aminomethyldihydrolipoyllysine + CO2 (R03425, EC 1.4.4.2). Catalysed by glycine cleavage system P protein (glycine dehydrogenase) subunit 1: gcvPA (STHU_54690); glycine cleavage system P protein (glycine dehydrogenase) subunit 2: STHU_54700.
Step 2: [Protein]-S8-aminomethyldihydrolipoyllysine + Tetrahydrofolate <=> Dihydrolipoylprotein + 5,10-Methylenetetrahydrofolate + Ammonia (R04125, EC 2.1.2.10). Catalysed by glycine cleavage system T protein (aminomethyltransferase): STHU_54670.
Step 3: Dihydrolipoylprotein => Lipoylprotein. Dihydrolipoylprotein + NAD+ <=> Lipoylprotein + NADH + H+ (R03815, EC 1.8.1.4). Catalysed by dihydrolipoyl dehydrogenase: STHU_18190, STHU_25780, STHU_47940.
Step 4: From the substrate of step 2: Glycine + Tetrahydrofolate => Ammonia + 5,10-Methylenetetrahydrofolate. Glycine + Tetrahydrofolate + NAD+ <=> 5,10-Methylenetetrahydrofolate + Ammonia + CO2 + NADH + H+ (R01221, EC 1.4.1.27). Catalysed by glycine cleavage system P protein (glycine dehydrogenase) subunit 1: gcvPA; glycine cleavage system P protein (glycine dehydrogenase) subunit 2: STHU_54700; dihydrolipoyl dehydrogenase: STHU_18190, STHU_25780, STHU_47940; glycine cleavage system T protein (aminomethyltransferase): STHU_54670; glycine cleavage system H protein: gcvH (STHU_54680).

Betaine degradation, bacteria, betaine => pyruvate (module M00975, partly present)
Step 1: Betaine => N,N-Dimethylglycine. Reaction R13016. No gene is listed for this step.
Step 2: N,N-Dimethylglycine => Sarcosine. Reaction R01564 or R01565 or R13028. No gene is listed for this step.
Step 3: Sarcosine => Glycine. Sarcosine + H2O + Oxygen <=> Glycine + Formaldehyde + Hydrogen peroxide (R00610, EC 1.5.3.1). Catalysed by sarcosine oxidase, subunit alpha: soxA_1 (STHU_28230), soxA_2 (STHU_43230); sarcosine oxidase, subunit beta: soxB_2 (STHU_28250), STHU_43210; sarcosine oxidase, subunit delta: soxD_1 (STHU_28240), soxD_2 (STHU_43220); sarcosine oxidase, subunit gamma: soxG-1 (STHU_28220), STHU_43240. Alternatively: Sarcosine + Tetrahydrofolate + Oxygen <=> Glycine + 5,10-Methylenetetrahydrofolate + Hydrogen peroxide (R12967, EC 1.5.3.24). Catalysed by sarcosine oxidase, subunit alpha: soxA_1, soxA_2; sarcosine oxidase, subunit beta: soxB_2, STHU_43210; sarcosine oxidase, subunit delta: soxD_1, soxD_2; sarcosine oxidase, subunit gamma: soxG-1, STHU_43240.
Step 4: Glycine <=> L-Serine. 5,10-Methylenetetrahydrofolate + Glycine + H2O <=> Tetrahydrofolate + L-Serine (R00945, EC 2.1.2.1). Catalysed by glycine hydroxymethyltransferase: glyA (STHU_24460).
Step 5: L-Serine => Pyruvate. L-Serine <=> Pyruvate + Ammonia (R00220, EC 4.3.1.19). Catalysed by threonine dehydratase: STHU_08990, STHU_11740, STHU_19710, STHU_24180, STHU_38060.

Ectoine degradation, ectoine => aspartate (module M00919, partly present)
Step 1: Ectoine => N(alpha)-Acetyl-L-2,4-diaminobutyrate. Ectoine + H2O <=> N(alpha)-Acetyl-L-2,4-diaminobutyrate (R09800, EC 3.5.4.44). Catalysed by ectoine hydrolase: STHU_07270.
Step 2: N(alpha)-Acetyl-L-2,4-diaminobutyrate => L-2,4-Diaminobutanoate. Reaction R09801. No gene is listed for this step.
Step 3: L-2,4-Diaminobutanoate => L-Aspartate 4-semialdehyde. L-Glutamate + L-Aspartate 4-semialdehyde <=> 2-Oxoglutarate + L-2,4-Diaminobutanoate (R06977, EC 2.6.1.76). Catalysed by L-2,4-diaminobutyrate transaminase: bioA (STHU_07310).
Step 4: L-Aspartate 4-semialdehyde => L-Aspartate. Reaction R09805. No gene is listed for this step.

Further reactions
- 5-Hydroxyectoine <=> (2S,3S)-2-Acetamido-3-hydroxy-4-aminobutyrate. 5-Hydroxyectoine + H2O <=> (2S,3S)-2-Acetamido-3-hydroxy-4-aminobutyrate (R13638, EC 3.5.4.44). Catalysed by ectoine hydrolase: STHU_07270.
- L-Threonine <=> Glycine. L-Threonine <=> Glycine + Acetaldehyde (R00751, EC 4.1.2.48). Catalysed by threonine aldolase: STHU_01040, STHU_16410, STHU_35500, STHU_45060.
- Sarcosine => Betaine. 2 S-Adenosyl-L-methionine + Sarcosine <=> 2 S-Adenosyl-L-homocysteine + Betaine (R10061, EC 2.1.1.157). Catalysed by sarcosine/dimethylglycine N-methyltransferase: STHU_55140.
- Aminoacetone => Methylglyoxal. Aminoacetone + H2O + Oxygen <=> Methylglyoxal + Ammonia + Hydrogen peroxide (R02529, EC 1.4.3.21, 1.4.3.4). Catalysed by monoamine oxidase: STHU_10950; primary-amine oxidase: STHU_23440.
- Glycine <=> Glyoxylate. Glycine + 2-Oxoglutarate <=> Glyoxylate + L-Glutamate (R00372, EC 2.6.1.44). Catalysed by alanine-glyoxylate transaminase / serine-glyoxylate transaminase / serine-pyruvate transaminase: STHU_31450, STHU_38780.
- Glycine <=> L-Allothreonine. L-Allothreonine <=> Glycine + Acetaldehyde (R06171, EC 4.1.2.48). Catalysed by threonine aldolase: STHU_01040, STHU_16410, STHU_35500, STHU_45060.
- L-Allothreonine => L-2-Amino-3-oxobutanoic acid. L-Allothreonine + NADP+ <=> L-2-Amino-3-oxobutanoic acid + NADPH + H+ (R10851, EC 1.1.1.381). Catalysed by 3-hydroxy acid dehydrogenase / malonic semialdehyde reductase: STHU_25940.
- L-Threonine => 2-Oxobutanoate. L-Threonine <=> 2-Oxobutanoate + Ammonia (R00996, EC 4.3.1.19). Catalysed by threonine dehydratase: STHU_08990, STHU_11740, STHU_19710, STHU_24180, STHU_38060.
- L-Serine <=> Hydroxypyruvate. L-Serine + Pyruvate <=> Hydroxypyruvate + L-Alanine (R00585, EC 2.6.1.51). Catalysed by alanine-glyoxylate transaminase / serine-glyoxylate transaminase / serine-pyruvate transaminase: STHU_31450, STHU_38780.
- L-Serine <=> Glycine. L-Serine + Glyoxylate <=> Hydroxypyruvate + Glycine (R00588, EC 2.6.1.45). Catalysed by alanine-glyoxylate transaminase / serine-glyoxylate transaminase / serine-pyruvate transaminase: STHU_31450, STHU_38780.
- D-Serine <=> Pyruvate. D-Serine <=> Pyruvate + Ammonia (R00221, EC 4.3.1.18). Catalysed by D-serine dehydratase: STHU_19000.
- L-Serine => Phosphatidylserine. CDP-diacylglycerol + L-Serine <=> CMP + Phosphatidylserine (R01800, EC 2.7.8.8). Catalysed by CDP-diacylglycerol---serine O-phosphatidyltransferase: STHU_42330.
- L-Serine => L-Tryptophan. L-Serine + Indoleglycerol phosphate <=> L-Tryptophan + D-Glyceraldehyde 3-phosphate + H2O (R02722, EC 4.2.1.20). Catalysed by tryptophan synthase alpha chain: trpA (STHU_00510); tryptophan synthase beta chain: trpB_1 (STHU_00500); tryptophan synthase beta chain: trpB_2 (STHU_05640).
- D-Glycerate <=> Hydroxypyruvate. D-Glycerate + NAD+ <=> Hydroxypyruvate + NADH + H+ (R01388, EC 1.1.1.81). Catalysed by glyoxylate/hydroxypyruvate reductase: STHU_46170, STHU_51080.
- D-Glycerate <=> Hydroxypyruvate. D-Glycerate + NADP+ <=> Hydroxypyruvate + NADPH + H+ (R01392, EC 1.1.1.79, 1.1.1.81). Catalysed by glyoxylate/hydroxypyruvate reductase: STHU_46170, STHU_51080.
- D-Glycerate => 2-Phospho-D-glycerate. D-Glycerate + ATP <=> 2-Phospho-D-glycerate + ADP (R08572, EC 2.7.1.165). Catalysed by glycerate 2-kinase: STHU_26530; glycerate 2-kinase: STHU_07590.
- 2-Phospho-D-glycerate <=> 3-Phospho-D-glycerate (R01518, EC 5.4.2.12). Catalysed by 2,3-bisphosphoglycerate-independent phosphoglycerate mutase: gpmI (STHU_04840).

Modules complete in this genome
- Serine biosynthesis, glycerate-3P => serine (M00020)
- Threonine biosynthesis, aspartate => homoserine => threonine (M00018)
- Glycine cleavage system (M00621)
